Organism: [Pantoea] beijingensis. Proteins placed by automatic annotation (unreviewed entries).

Sub-pathway: glutaryl-CoA from L-lysine
Step 6 of 6: dihydrolipoyllysine-residue succinyltransferase (EC 2.3.1.61). Genes: ED28_15305 (A0A443IAR5)
  N(6)-[(R)-dihydrolipoyl]-L-lysyl-[protein] + succinyl-CoA = N(6)-[(R)-S(8)-succinyldihydrolipoyl]-L-lysyl-[protein] + CoA [RHEA:15213]

Pathway: L-lysine degradation via saccharopine pathway (amino-acid degradation) in [Pantoea] beijingensis.
